One subsystem of Model Exported from COBRA Toolbox (emilpaulitz/PCM), a genome-scale metabolic model of Adiantum capillus-veneris: 11 reactions and 23 genes.

1. 2-phospho-D-glycerate hydro-lyase (phosphoenolpyruvate-forming), EC 4.2.1.11
   2-Phosphoglycerate <-> H2O, water + Phosphoenolpyruvate  (chloroplast)
   Genes: lcl_JABFUD020000001.1_prot_KAI5084523.1_908

2. D-Fructose-1,6-bisphosphate 1-phosphohydrolase, EC 3.1.3.11
   H2O, water + Fructose 1,6-bisphosphate -> Orthophosphate + 2 H+, proton + D-Fructose 6-phosphate  (chloroplast)
   Genes: HCEF1 or lcl_JABFUD020000011.1_prot_KAI5073597.1_769

3. ATP:D-fructose-6-phosphate 1-phosphotransferase, EC 2.7.1.11
   Adenosine 5-triphosphate + H+, proton + D-Fructose 6-phosphate -> Adenosine 5-diphosphate + Fructose 1,6-bisphosphate  (chloroplast)
   Genes: GOP47_0005622 or LOC147432555 or LOC147419441

4. ATP:3-phospho-D-glycerate 1-phosphotransferase, EC 2.7.2.3
   Adenosine 5-triphosphate + 3-Phosphoglycerate <-> Adenosine 5-diphosphate + 3-Phospho-D-glyceroyl phosphate  (chloroplast)
   Genes: LOC147426550 or lcl_JABFUD020000024.1_prot_KAI5060236.1_498 or lcl_JABFUD020000025.1_prot_KAI5058986.1_79

5. Pyr kinase, EC 2.7.1.40
   Adenosine 5-diphosphate + Phosphoenolpyruvate + H+, proton -> Adenosine 5-triphosphate + Pyruvate  (chloroplast)
   Genes: (At1g32440 and At3g22960) or (At3g22960 and At5g52920)
   KEGG R00200

6. ATP:pyruvate,water phosphotransferase, EC 2.7.9.2
   H2O, water + Adenosine 5-triphosphate + Pyruvate -> Orthophosphate + Adenosine 5-monophosphate + Phosphoenolpyruvate + 2 H+, proton  (chloroplast)
   Genes: GRMZM2G412611_T01.CDS
   Note: Evidence and GPR from Uniprot or BRENDA

7. D-glyceraldehyde-3-phosphate:NAD+ oxidoreductase (phosphorylating), EC 1.2.1.12, 1.2.1.59
   NAD+ + Orthophosphate + Glyceraldehyde 3-phosphate <-> NADH + H+, proton + 3-Phospho-D-glyceroyl phosphate  (chloroplast)
   Genes: LOC147463389

8. D-fructose-1,6-bisphosphate D-glyceraldehyde-3-phosphate-lyase (glycerone-phosphate-forming), EC 4.1.2.13
   Fructose 1,6-bisphosphate <-> 4 H+, proton + Dihydroxyacetone phosphate + Glyceraldehyde 3-phosphate  (chloroplast)
   Genes: LOC147445511 or LOC147438209 or LOC147436027 or lcl_JABFUD020000012.1_prot_KAI5072190.1_247 or lcl_JABFUD020000018.1_prot_KAI5066161.1_570

9. D-glyceraldehyde-3-phosphate aldose-ketose-isomerase, EC 5.3.1.1
   Glyceraldehyde 3-phosphate <-> Dihydroxyacetone phosphate  (chloroplast)
   Genes: lcl_JABFUD020000005.1_prot_KAI5079475.1_298

10. alpha-D-Glucose 6-phosphate ketol-isomerase, EC 5.3.1.9
   alpha-D-Glucose 6-phosphate <-> D-Fructose 6-phosphate  (chloroplast)
   Genes: LOC147445166 or lcl_JABFUD020000005.1_prot_KAI5079828.1_799

11. D-phosphoglycerate 2,3-phosphomutase, EC 5.4.2.11, 5.4.2.12
   2-Phosphoglycerate <-> 3-Phosphoglycerate  (chloroplast)
   Genes: LOC147452923

Subsystem: MetaCyc:glycolysis I (from glucose 6-phosphate)